Gut microbiome atlas model msp_0439: Vitamin B6 metabolism
Organism: unclassified Alistipes (metagenomic species pangenome msp_0439)
7 reactions.
The model file names no subsystems; reactions are grouped by the subsystem or pathway that their identifiers have in BiGG, VMH, KEGG or MetaCyc, so a group may be only a fragment of its pathway.

1. ATP:pyridoxal 5'-phosphotransferase, EC 2.7.1.35
   ATP + Pyridoxal → ADP + Pyridoxal phosphate  (cytosol)

2. Pyridoxine:NADP+ 4-oxidoreductase, EC 1.1.1.65
   NADPH + H+ + Pyridoxal → NADP + Pyridoxol  (cytosol)

3. 4-phospho-D-erythronate:NAD+ 2-oxidoreductase, EC 1.1.1.290
   NAD + 4-Phosphoerythronate ⇌ NADH + H+ + 2-Oxo-3-hydroxy-4-phosphobutanoate  (cytosol)

4. O-Phospho-4-hydroxy-L-threonine phospho-lyase (adding water), EC 4.2.3.1
   H2O + 4-(Phosphonooxy)-threonine → Phosphate + H+ + 4-Hydroxy-L-threonine  (cytosol)

5. NAD-dependent threonine 4-phosphate dehydrogenase, EC 1.1.1.262
   NAD + 4-(Phosphonooxy)-threonine ⇌ NADH + H+ + 2-Amino-3-oxo-4-phosphonooxybutyrate  (cytosol)

6. rxn05116
   H+ + 2-Amino-3-oxo-4-phosphonooxybutyrate → CO2 + 3-Amino-2-oxopropyl phosphate  (cytosol)

7. pyridoxine 5'-phosphate synthase, EC 2.6.99.2
   1-deoxy-D-xylulose5-phosphate + 3-Amino-2-oxopropyl phosphate → 2 H2O + Phosphate + 2 H+ + Pyridoxine phosphate  (cytosol)